L-threonine biosynthesis in Ascosphaera apis ARSEF 7405

Class: Amino-acid biosynthesis. Proteins placed by automatic annotation (unreviewed entries).

Sub-pathway: L-threonine from L-aspartate
Step 3 of 5: homoserine dehydrogenase (EC 1.1.1.3). Genes: AAP_01946 (A0A168B167)
  L-homoserine + NADP(+) = L-aspartate 4-semialdehyde + NADPH + H(+) [RHEA:15761]
Step 4 of 5: homoserine kinase (EC 2.7.1.39). Genes: AAP_06181 (A0A162IC23)
  L-homoserine + ATP = O-phospho-L-homoserine + ADP + H(+) [RHEA:13985]

Not placed at a step:
Other members. Genes: AAP_02852 (A0A167ZKB4)
